Pathway: Base excision repair - Paracoccus kondratievae
KEGG pathway pkd03410
Organism: Paracoccus kondratievae (Prokaryotes > Bacteria > Alphaproteobacteria > Paracoccus)
Derived from the reference map by orthology, which does not show that the pathway is active here.
Class: Genetic Information Processing > Replication and repair

[Genes]
- F8A10_00970: exodeoxyribonuclease III [K01142; EC 3.1.11.2]
- xth (F8A10_13110): exodeoxyribonuclease III [K01142; EC 3.1.11.2]
- tag (F8A10_03300): DNA-3-methyladenine glycosylase I [K01246; EC 3.2.2.20]
- F8A10_04465: DNA-3-methyladenine glycosylase 2 family protein [K01247; EC 3.2.2.21]
- ligA (F8A10_05240): NAD-dependent DNA ligase LigA [K01972; EC 6.5.1.2]
- polA (F8A10_06725): DNA polymerase I [K02335; EC 2.7.7.7]
- F8A10_08430: A/G-specific adenine glycosylase [K03575; EC 3.2.2.31]
- F8A10_03105: uracil-DNA glycosylase [K03648; EC 3.2.2.27]
- recJ (F8A10_06875): single-stranded-DNA-specific exonuclease [K07462; EC 3.1.-.-]
- mutM (F8A10_17860): bifunctional DNA-formamidopyrimidine glycosylase/DNA-(apurinic or apyrimidinic site) lyase [K10563; EC 3.2.2.23, 4.2.99.18]
- nth (F8A10_18380): endonuclease III [K10773; EC 3.2.2.-, 4.2.99.18]
- F8A10_16650: uracil-DNA glycosylase [K21929; EC 3.2.2.27]
